Clusters of the STRING functional association network
Organism: Phaeobacter italicus
Each line gives the genes, then the name.

leuA_1, xecA1, mdeA_1, hom, tdcG, metZ, glyA1, alsS, cbs, metA, mccB, leuA_2, cysS, mdeA_2, cysE, patB, dat, leuB, leuD, leuC, ilvD, ilvE_1, tdcB, metK, thrC, ilvC, ilvE_2, ilvE_3, CRL15853.1, ilvA, tpa_4, serA, serC, serB, psdht, ldh, ilvH, hcnC_2 -> Valine, leucine and isoleucine biosynthesis, and Serine family amino acid metabolic process
xecA1, mdeA_1, hom, tdcG, metZ, glyA1, cbs, metA, mccB, cysS, mdeA_2, cysE, patB, metK, thrC, tpa_4, serA, serC, serB -> Serine family amino acid metabolic process, and Threonine biosynthetic process
hom, tdcG, glyA1, cbs, cysS, cysE, thrC, tpa_4, serA, serC, serB -> L-serine metabolic process, and Threonine biosynthetic process
tdcG, glyA1, cbs, cysS, cysE, serB -> L-serine metabolic process, and Ammonia-lyase activity
hom, thrC, tpa_4, serA, serC -> Threonine biosynthetic process, and L-serine biosynthetic process
mdeA_1, metZ, metA, mccB, patB -> Homoserine metabolic process
leuA_1, alsS, leuA_2, dat, leuB, leuD, leuC, ilvD, ilvE_1, tdcB, ilvC, ilvE_2, ilvE_3, CRL15853.1, ilvA, psdht, ldh, ilvH, hcnC_2 -> Valine, leucine and isoleucine biosynthesis
leuA_1, alsS, leuB, leuD, leuC, ilvD, tdcB, ilvC, ilvA, psdht, ilvH -> Valine, leucine and isoleucine biosynthesis
leuA_1, leuB, leuD, leuC, ilvD, ilvC -> Leucine biosynthesis, and Dihydroxy-acid dehydratase activity
alsS, tdcB, ilvA, psdht, ilvH -> Serine/threonine dehydratase, pyridoxal-phosphate-binding site, and Taurine catabolic process
hisE, hisF, hisA, hisH1, hisB, aroK, aroB, hisI, yqhS, aroH, trpE, trpG, trpD, trpC, ddc_1, hisD, CRL14865.1, pheA, hisS, hisZ, hisG, sseA, tyrB, aroA, trpF, trpB, trpA, tyrA_1, tyrA_2, aroC, aroE, ddc_2, CRL16059.1, hisC, ilvE_4, pabB, tyrC, hisC2 -> Phenylalanine, tyrosine and tryptophan biosynthesis, and Histidine biosynthetic process
aroK, aroB, yqhS, aroH, trpE, trpG, trpD, trpC, ddc_1, CRL14865.1, pheA, sseA, tyrB, aroA, trpF, trpB, trpA, tyrA_1, tyrA_2, aroC, aroE, ddc_2, CRL16059.1, hisC, ilvE_4, pabB, tyrC, hisC2 -> Phenylalanine, tyrosine and tryptophan biosynthesis, and Pyridoxal phosphate-dependent decarboxylase
aroK, aroB, yqhS, aroH, trpE, trpG, trpD, trpC, CRL14865.1, aroA, trpF, trpB, trpA, tyrA_1, aroC, aroE, ilvE_4, pabB -> Aromatic amino acid biosynthesis, and Chorismate mutase type II
aroK, aroB, aroA, aroC, aroE -> Chorismate biosynthetic process
trpE, trpG, trpD, trpC, trpF, trpB, trpA -> Tryptophan biosynthesis
ddc_1, pheA, sseA, tyrB, tyrA_2, ddc_2, CRL16059.1, hisC, tyrC, hisC2 -> Novobiocin biosynthesis, and Pyridoxal phosphate-dependent decarboxylase
ddc_1, pheA, CRL16059.1, tyrC, hisC2 -> Novobiocin biosynthesis, and Pyridoxal phosphate-dependent decarboxylase
hisE, hisF, hisA, hisH1, hisB, hisI -> Histidine biosynthesis
atpB, atpE, atpG_1, atpF, atpC, atpD, atpG_2, atpA, atpH -> ATP synthesis
CRL13288.1, lysC, CRL13495.1, CRL13496.1, aspC_1, argE_1, ldc_1, speE_1, speH, asnC_2, arcA, CRL14355.1, CRL14356.1, argC, asd2, argB, dapA_1, argH1, lysA, ldc_2, dapA_2, CRL15520.1, aldHT_1, dadA_1, dapF, argE_2, argG, argJ, CRL15908.1, dapD, dapE_1, yxeP_4, speB, gbh, CRL16168.1, dapL, dapB, argF, aruC -> Mixed, incl. Arginine metabolic process, and Lysine biosynthetic process
lysC, argE_1, ldc_1, speE_1, speH, argC, asd2, argB, dapA_1, argH1, lysA, ldc_2, dapF, argE_2, argG, argJ, CRL15908.1, dapD, dapE_1, yxeP_4, speB, gbh, CRL16168.1, dapL, dapB, argF, aruC -> Arginine biosynthetic process, and Lysine biosynthetic process
lysC, argE_1, argC, asd2, argB, dapA_1, argH1, lysA, dapF, argE_2, argG, argJ, dapD, dapE_1, dapL, dapB, argF, aruC -> Arginine biosynthetic process, and Lysine biosynthetic process
argC, argB, argJ, argF, aruC -> Arginine biosynthetic process
lysC, asd2, dapA_1, lysA, dapF, dapB -> Lysine biosynthetic process
ldc_1, speE_1, speH, ldc_2, CRL15908.1, speB -> Polyamine biosynthetic process, and Agmatinase-related
CRL13288.1, dapA_2, CRL15520.1, aldHT_1, dadA_1 -> Cell activation, and DapA-like
eutD, ackA, CRL15204.1, xsc, gabR_1, CRL15207.1, CRL15208.1 -> Mixed, incl. Taurine and hypotaurine metabolism, and HTH ArsR-type DNA-binding domain
fdhF_1, fdxA, moaA, selD, preT, preA, rutR_1, amaB, dht, opuCA, ssuC_1, ssuC_2, CRL14031.1, CRL14032.1, ntaB, tusA, mnmA, moaC, moeA_1, CRL14436.1, CRL14704.1, azr, CRL15198.1, ttrB, ttrA, moaD, moaE, moaB, CRL15331.1, CRL15332.1, fdhD, CRL15334.1, mobA_3, mobB, moeA_2, CRL15472.1, yuaD, dmsA, luxA_2, icd, cysW_2, glnQ_3, CRL16459.1, CRL16460.1, CRL16461.1, CRL16463.1, CRL16464.1, CRL16465.1, CRL16466.1, CRL16467.1, CRL16468.1, fdhF_2, fdhB1, fdoI, modA, modB, fbpC2_2, puuB_3, ppsA -> Mixed, incl. Prosthetic group metabolic process, and 4Fe-4S ferredoxin-type, iron-sulphur binding domain
fdhF_1, fdxA, moaA, selD, CRL14032.1, tusA, mnmA, moaC, moeA_1, CRL14436.1, CRL14704.1, CRL15198.1, ttrB, ttrA, moaD, moaE, moaB, CRL15331.1, CRL15332.1, fdhD, CRL15334.1, mobA_3, mobB, moeA_2, CRL15472.1, yuaD, dmsA, icd, cysW_2, glnQ_3, CRL16459.1, CRL16460.1, CRL16461.1, CRL16463.1, CRL16464.1, CRL16465.1, CRL16466.1, CRL16467.1, CRL16468.1, fdhF_2, fdhB1, fdoI, modA, modB, fbpC2_2, puuB_3, ppsA -> Mixed, incl. Prosthetic group metabolic process, and 4Fe-4S ferredoxin-type, iron-sulphur binding domain
fdhF_1, fdxA, selD, CRL14032.1, tusA, mnmA, CRL14436.1, CRL14704.1, CRL15198.1, ttrB, ttrA, CRL15472.1, dmsA, icd, cysW_2, glnQ_3, CRL16459.1, CRL16460.1, CRL16461.1, CRL16463.1, CRL16464.1, CRL16465.1, CRL16466.1, CRL16467.1, CRL16468.1, fdhF_2, fdhB1, fdoI, ppsA -> Mixed, incl. 4Fe-4S ferredoxin-type, iron-sulphur binding domain, and Molydopterin dinucleotide binding domain
fdhF_1, CRL16460.1, CRL16461.1, CRL16463.1, CRL16464.1, CRL16465.1, CRL16466.1, CRL16467.1, CRL16468.1, fdhF_2, fdhB1, fdoI -> Mixed, incl. Formate dehydrogenase (NAD+) activity, and 4Fe-4S ferredoxin, iron-sulphur binding, conserved site
CRL16460.1, CRL16461.1, CRL16463.1, CRL16465.1, CRL16466.1, CRL16467.1, CRL16468.1 -> Mixed, incl. Biotin-protein ligase activity, and Molybdenum cofactor guanylyltransferase activity
fdhF_1, CRL16464.1, fdhF_2, fdhB1, fdoI -> Formate dehydrogenase (NAD+) activity, and 7Fe ferredoxin
fdxA, selD, CRL14032.1, tusA, mnmA, CRL14436.1, CRL14704.1, CRL15198.1, ttrB, ttrA, CRL15472.1, dmsA, icd, ppsA -> Mixed, incl. Anaerobic respiration, and 4Fe-4S binding domain
fdxA, CRL14032.1, CRL14436.1, CRL14704.1, CRL15472.1, icd -> Mixed, incl. Protein of unknown function DUF6537, and 3Fe-4S
moaA, moaC, moeA_1, moaD, moaE, moaB, CRL15331.1, CRL15332.1, fdhD, CRL15334.1, mobA_3, mobB, moeA_2, yuaD, modA, modB, fbpC2_2, puuB_3 -> Prosthetic group metabolic process, and Molybdate ion transport
moaA, moaC, moeA_1, moaD, moaE, moaB, fdhD, mobA_3, mobB, moeA_2, yuaD -> Molybdenum cofactor biosynthesis, and ThiS family
moaA, moaC, moeA_1, moaD, moaE, moaB -> Molybdenum cofactor biosynthesis, and ThiS family
yajC, secD, secF, ftsY, ffh, secE, secY, yidC, secB, secA, secG -> Protein export
preT, preA, amaB, dht, opuCA, ssuC_1, ssuC_2, CRL14031.1 -> Mixed, incl. beta-Alanine metabolism, and NMT1/THI5 like
